One subsystem of AGORA2 Eubacterium eligens ATCC 27750, a genome-scale metabolic model of Eubacterium eligens ATCC 27750, version 2.01: 43 reactions and 27 genes.

reaction | equation | compartment | EC | gene rule | PMID
deoxycytidine kinase | ATP + Deoxycytidine <-> ADP + dCMP + H+ | cytosol | 2.7.1.74 | - | -
Cytidylate Kinase (dCMP) | ATP + dCMP <-> ADP + dCDP | cytosol | 2.7.4.13, 2.7.4.14, 2.7.4.25 | g.1895.peg.87 or g.1895.peg.1061 or g.1895.peg.1907 or g.1895.peg.2241 or g.1895.peg.1856 | -
adenylate kinase (dCTP) | AMP + dCTP <-> ADP + dCDP | cytosol | - | 515620.4.302_17.peg | -
Adenylate Kinase | AMP + ATP <-> 2 ADP | cytosol | 2.7.4.3 | 515620.4.302_17.peg | -
adenylate kinase (dTTP) | AMP + dTTP <-> ADP + dTDP | cytosol | - | 515620.4.302_17.peg | -
Adentylate Kinase (GTP) | AMP + GTP <-> ADP + GDP | cytosol | 2.7.4.10, 2.7.4.4 | 515620.4.302_17.peg | -
Adenosine Kinase | Adenosine + ATP -> ADP + AMP + H+ | cytosol | 2.7.1.20, 2.7.1.74 | g.1895.peg.888 | -
ADPribose Diphosphatase | ADPribose + H2O -> AMP + 2 H+ + alpha-D-Ribose 5-phosphate | cytosol | 3.6.1.13 | g.1895.peg.247 | -
Adenylosuccinate Synthase | L-aspartate + GTP + IMP -> N6-(1,2-Dicarboxyethyl)-AMP + GDP + 2 H+ + phosphate | cytosol | 6.3.4.4 | 515620.4.2138.peg or 515620.4.453.peg | -
3, 5-Bisphosphate Nucleotidase | H2O + adenosine 3,5-bismonophosphate(4-) -> AMP + phosphate | cytosol | 3.1.3.7, 3.1.3.97 | - | -
CTP Synthase (NH3) | ATP + Ammonium + UTP -> ADP + CTP + 2 H+ + phosphate | cytosol | 6.3.4.2 | g.1895.peg.461 or g.1895.peg.2478 | -
adenylate kinase (CTP) | AMP + CTP <-> ADP + CDP | cytosol | - | 515620.4.302_17.peg | -
Cytidylate Kinase (CMP) | ATP + CMP <-> ADP + CDP | cytosol | 2.7.4.14, 2.7.4.25 | g.1895.peg.87 or g.1895.peg.1061 or g.1895.peg.1856 or g.1895.peg.2241 or g.1895.peg.1907 | -
ribonucleoside-triphosphate reductase (CTP) | CTP + Reduced thioredoxin -> dCTP + H2O + Oxidized thioredoxin | cytosol | 1.17.4.2 | g.1895.peg.626 | -
ATPcytidine 5-Phosphotransferase | ATP + Cytidine -> ADP + CMP + H+ | cytosol | 2.7.1.213, 2.7.1.48 | g.1895.peg.2546 | -
cytidine kinase (GTP) | Cytidine + GTP -> CMP + GDP + H+ | cytosol | 2.7.1.213, 2.7.1.48 | g.1895.peg.2546 | -
ITPcytidine 5-phosphotransferase | Cytidine + ITP(3-) -> CMP + H+ + IDP(3-) | cytosol | 2.7.4.14 | g.1895.peg.87 or g.1895.peg.1061 or g.1895.peg.2241 or g.1895.peg.1907 or g.1895.peg.1856 | -
UTPcytidine 5-phosphotransferase | Cytidine + UTP -> CMP + H+ + UDP | cytosol | 2.7.1.48 | g.1895.peg.2546 | -
Deoxyadenosine Deaminase | 2-deoxyadenosine + H2O + H+ -> Deoxyinosine + Ammonium | cytosol | 3.5.4.4 | g.1895.peg.1916 | -
Deoxyguanylate Kinase (dGMP:ATP) | ATP + dGMP <-> ADP + dGDP | cytosol | 2.7.4.12, 2.7.4.13, 2.7.4.8 | (g.1895.peg.174 or g.1895.peg.891) or (g.1895.peg.891 or g.1895.peg.174) | -
adenylate kinase (dGTP) | AMP + dGTP <-> ADP + dGDP | cytosol | - | 515620.4.302_17.peg | -
Deoxyuridine Phosphorylase | Deoxyuridine + phosphate <-> 2-Deoxy-D-ribose 1-phosphate + uracil | cytosol | 2.4.2.1, 2.4.2.2, 2.4.2.3, 2.4.2.4 | g.1895.peg.2139 or g.1895.peg.777 | -
IMP Dehydrogenase | H2O + IMP + NAD+ -> H+ + NADH + Xanthosine 5-phosphate | cytosol | 1.1.1.205 | 515620.4.1692_19.peg | -
GMP Synthase | ATP + L-glutamine + H2O + Xanthosine 5-phosphate -> AMP + L-glutamate + GMP + 2 H+ + Diphosphate | cytosol | 6.3.5.2 | 515620.4.480_17.peg | -
Guanylate Kinase (GMP:ATP) | ATP + GMP <-> ADP + GDP | cytosol | 2.7.4.8 | (g.1895.peg.891 or g.1895.peg.174) or (g.1895.peg.174 or g.1895.peg.891) | -
guanylate kinase (GMPdATP) | dATP + GMP <-> dADP + GDP | cytosol | 2.7.4.8 | g.1895.peg.891 or g.1895.peg.174 | -
adenylate kinase (dATP) | AMP + dATP <-> ADP + dADP | cytosol | - | 515620.4.302_17.peg | -
ATP:AMP Phosphotransferase Ec:2.7.4.11 | ATP + dAMP(2-) <-> ADP + dADP | cytosol | 2.7.4.11 | g.1895.peg.1129 | -
Purine-Nucleoside Phosphorylase (Adenosine) | Adenosine + phosphate <-> Adenine + alpha-D-Ribose 1-phosphate | cytosol | 2.4.2.1 | g.1895.peg.2139 | -
Purine-Nucleoside Phosphorylase (Xanthosine) | phosphate + xanthosine <-> alpha-D-Ribose 1-phosphate + Xanthine | cytosol | 2.4.2.-, 2.4.2.1 | g.1895.peg.2139 | -
ribonucleoside-triphosphate reductase (ATP) | ATP + Reduced thioredoxin -> dATP + H2O + Oxidized thioredoxin | cytosol | 1.17.4.2 | g.1895.peg.626 | -
ribonucleoside-triphosphate reductase (GTP) | GTP + Reduced thioredoxin -> dGTP + H2O + Oxidized thioredoxin | cytosol | 1.17.4.2 | g.1895.peg.626 | -
Nucleoside triphosphate tripolyhydrolase | dGTP + H2O -> Deoxyguanosine + triphosphate(5-) | cytosol | 3.1.5.1 | g.1895.peg.2207 | -
adenylate kinase (Inorganic triphosphate) | AMP + triphosphate(5-) <-> ADP + Diphosphate | cytosol | 2.7.4.3 | g.1895.peg.1129 | -
ribonucleoside-triphosphate reductase (UTP) | Reduced thioredoxin + UTP -> dUTP + H2O + Oxidized thioredoxin | cytosol | 1.17.4.2 | g.1895.peg.626 | -
adenylate kinase (dUTP) | AMP + dUTP <-> ADP + dUDP | cytosol | - | 515620.4.302_17.peg | -
ATP:dUMP Phosphotransferase | ATP + dUMP <-> ADP + dUDP | cytosol | 3.2.1.18 | g.1895.peg.891 or g.1895.peg.174 | -
Sulfate Adenylyltransferase | ATP + H+ + sulfate -> 5-adenylyl sulfate(2-) + Diphosphate | cytosol | 2.7.7.4 | 515620.4.1778_9.peg or 515620.4.1779_10.peg | -
Thymidylate Synthase | dUMP + 5,10-Methylenetetrahydrofolate -> 7,8-Dihydrofolate + dTMP | cytosol | 2.1.1.45 | - | -
DTMP Kinase | ATP + dTMP -> ADP + dTDP | cytosol | 2.7.4.12, 2.7.4.13, 2.7.4.9 | - | -
UMP Kinase | ATP + UMP <-> ADP + UDP | cytosol | 2.7.4.14, 2.7.4.22, 2.7.4.4 | 515620.4.peg.789 | -
Uridine triphosphate:AMP phosphotransferase | AMP + UTP <-> ADP + UDP | cytosol | 2.7.4.10 | 515620.4.302_17.peg | -
Guanosine Aminohydrolase | Guanosine + H2O + H+ <-> Ammonium + xanthosine | cytosol | 3.5.4.15 | g.1895.peg.2233 | -

Genes: 515620.4.302_17.peg, g.1895.peg.1129, g.1895.peg.888, g.1895.peg.247, 515620.4.2138.peg, 515620.4.453.peg, g.1895.peg.461, g.1895.peg.2478, g.1895.peg.2546, g.1895.peg.87, g.1895.peg.1061, g.1895.peg.2241, g.1895.peg.1907, g.1895.peg.1856, g.1895.peg.1916, g.1895.peg.174, g.1895.peg.891, g.1895.peg.2139, g.1895.peg.777, 515620.4.480_17.peg, 515620.4.1692_19.peg, g.1895.peg.2207, g.1895.peg.626, 515620.4.1778_9.peg, 515620.4.1779_10.peg, 515620.4.peg.789, g.1895.peg.2233

Subsystem: Nucleotide interconversion